Starch and sucrose metabolism - Xylanibacter ruminicola
KEGG pathway pru00500
Organism: Xylanibacter ruminicola (Prokaryotes > Bacteria > Bacteroidota > Xylanibacter)
Genes are placed on KEGG's reference pathway by orthology. The organism may not use every step.
Class: Metabolism > Carbohydrate metabolism

[Glycogen degradation, glycogen => glucose-6P (module M00855, complete in this genome)]
(1) Starch => D-Glucose 1-phosphate. Starch + Orthophosphate <=> Amylose + D-Glucose 1-phosphate (R02111, EC 2.4.1.1). Catalysed by glycogen phosphorylase: malP (PRU_0671); 4-alpha-glucanotransferase: PRU_2751, PRU_1371; pullulanase: pulA (PRU_2749).
(2) D-Glucose 1-phosphate <=> D-Glucose 6-phosphate (R08639, EC 5.4.2.2). Catalysed by phosphoglucomutase: PRU_1071.

[Glycogen biosynthesis, glucose-1P => glycogen/starch (module M00854, partly present)]
(1) D-Glucose 1-phosphate => UDP-glucose. Reaction R00289. No gene is listed for this step.
(2) UDP-glucose => Amylose. UDP-glucose + Amylose <=> UDP + Amylose (R00292, EC 2.4.1.11). Catalysed by glycogen synthase: PRU_1660.
(3) From the substrate of step 1: D-Glucose 1-phosphate => ADP-glucose. Reaction R00948. No gene is listed for this step.
(4) ADP-glucose => Amylose. ADP-glucose + Amylose <=> ADP + Amylose (R02421, EC 2.4.1.21). Catalysed by starch synthase: PRU_0992.
(5) Amylose <=> Starch (R02110, EC 2.4.1.18). Catalysed by 1,4-alpha-glucan branching enzyme: PRU_1305.

[Further reactions]
* D-Glucose 1-phosphate => CDP-glucose. CTP + D-Glucose 1-phosphate <=> Diphosphate + CDP-glucose (R00956, EC 2.7.7.33). Catalysed by glucose-1-phosphate cytidylyltransferase: PRU_0434.
* D-Glucose => D-Glucose 6-phosphate. ATP + D-Glucose <=> ADP + D-Glucose 6-phosphate (R00299, EC 2.7.1.2). Catalysed by glucokinase: glkA (PRU_0241), PRU_0395, PRU_2364, PRU_1688, PRU_1689, PRU_1690.
* D-Glucose 6-phosphate <=> D-Fructose 6-phosphate (R00771, EC 5.3.1.9). Catalysed by glucose-6-phosphate isomerase: pgi (PRU_1785).
* Cellobiose => D-Glucose. Cellobiose + H2O <=> 2 D-Glucose (R00306, EC 3.2.1.21). Catalysed by beta-glucosidase: PRU_2786, PRU_2590, PRU_1956, PRU_1167, bglX (PRU_0416), PRU_2693, PRU_2730, PRU_1940, PRU_2312, PRU_1812, PRU_2655.
* Cellobiose => D-Glucose 1-phosphate + D-Glucose. Cellobiose + Orthophosphate <=> D-Glucose 1-phosphate + D-Glucose (R00952, EC 2.4.1.20). Catalysed by cellobiose phosphorylase: PRU_0153.
* Cellulose => Cellodextrin. Cellulose + H2O <=> Cellulose + Cellodextrin (R11307, EC 3.2.1.4). Catalysed by endoglucanase: PRU_2516, PRU_1856, PRU_2222, PRU_2231.
* Cellodextrin => Cellobiose + D-Glucose. Cellodextrin + (n-2) H2O <=> (n-2) D-Glucose + Cellobiose (R02887, EC 3.2.1.21). Catalysed by beta-glucosidase: PRU_2786, PRU_2590, PRU_1956, PRU_1167, bglX, PRU_2693, PRU_2730, PRU_1940, PRU_2312, PRU_1812, PRU_2655.
* Cellodextrin <=> Cellobiose (R11308, EC 3.2.1.4). Catalysed by endoglucanase: PRU_2516, PRU_1856, PRU_2222, PRU_2231.
* Starch => D-Glucose. Starch + H2O <=> D-Glucose + Starch (R01790, EC 3.2.1.3). Catalysed by glucan 1,4-alpha-glucosidase: susB (PRU_2750).
* Starch <=> Dextrin + Maltose (R02112, EC 3.2.1.1). Catalysed by alpha-amylase: PRU_2685; alpha-amylase: PRU_1659.
* Maltose => D-Glucose. Maltose + H2O <=> 2 D-Glucose (R00028, EC 3.2.1.20). Catalysed by alpha-glucosidase: PRU_0270, PRU_2182, PRU_1635.
* Maltose => D-Glucose + Amylose. Amylose + n D-Glucose <=> n Maltose (R05196, EC 2.4.1.25). Catalysed by 4-alpha-glucanotransferase: PRU_2751, PRU_1371.
* Dextrin => D-Glucose. Dextrin + H2O <=> D-Glucose + Dextrin (R01791, EC 3.2.1.3). Catalysed by glucan 1,4-alpha-glucosidase: susB.
* Maltodextrin => Maltose. Maltodextrin + H2O <=> Maltose (R11262, EC 3.2.1.1). Catalysed by alpha-amylase: PRU_2685; alpha-amylase: PRU_1659.
* Sucrose => D-Glucose + D-Fructose. Sucrose + H2O <=> D-Fructose + D-Glucose (R00801, EC 3.2.1.20, 3.2.1.26). Catalysed by alpha-glucosidase: PRU_0270, PRU_2182, PRU_1635; beta-fructofuranosidase: PRU_2275.
* D-Fructose => D-Fructose 6-phosphate. ATP + D-Fructose <=> ADP + D-Fructose 6-phosphate (R00760, EC 2.7.1.4). Catalysed by fructokinase: PRU_2278, PRU_2638.
* Sucrose 6-phosphate => D-Fructose + D-Glucose 6-phosphate. Sucrose 6-phosphate + H2O <=> D-Fructose + D-Glucose 6-phosphate (R03921, EC 3.2.1.26). Catalysed by beta-fructofuranosidase: PRU_2275.
* beta-D-Glucoside => D-Glucose. beta-D-Glucoside + H2O <=> D-Glucose + ROH (R03527, EC 3.2.1.21). Catalysed by beta-glucosidase: PRU_2786, PRU_2590, PRU_1956, PRU_1167, bglX, PRU_2693, PRU_2730, PRU_1940, PRU_2312, PRU_1812, PRU_2655.

[Modules complete in this genome]
* Glycogen degradation, glycogen => glucose-6P (M00855)
